One subsystem of EMBL GEMs Neisseria arctica KH1503, a genome-scale metabolic model of Neisseria arctica KH1503: 6 reactions and 6 genes.
The model file names no subsystems; reactions are grouped by the subsystem or pathway that their identifiers have in BiGG, VMH, KEGG or MetaCyc, so a group may be only a fragment of its pathway.

- L-Glutamine + H2O -> L-Glutamate + Ammonium in the periplasm. Glutaminase (EC 6.3.5.5), encoded by WP_047761727.1.
- ATP + L-Glutamate + Ammonium -> ADP + L-Glutamine + H+ + Phosphate in the cytosol. Glutamine synthetase (EC 6.3.1.2), encoded by WP_047761739.1.
- 2-Oxoglutarate + L-Glutamine + H+ + NADPH -> 2 L-Glutamate + NADP+ in the cytosol. Glutamate synthase (NADPH) (EC 1.4.1.13), encoded by WP_047760530.1 and WP_047760628.1.
- L-Glutamate + H+ -> 4-Aminobutanoate + CO2 in the cytosol. Glutamate Decarboxylase (EC 4.1.1.15), encoded by WP_047760963.1.
- L-Glutamate + H2O + NAD+ -> 2-Oxoglutarate + H+ + NADH + Ammonium in the cytosol. Glutamate dehydrogenase  NAD (EC 1.4.1.4), encoded by WP_047760385.1.
- L-Glutamate + H2O + NADP+ <-> 2-Oxoglutarate + H+ + NADPH + Ammonium in the cytosol. Glutamate dehydrogenase (NADP) (EC 1.4.1.4), encoded by WP_047760385.1.

Genes: WP_047761739.1, WP_047760963.1, WP_047760385.1, WP_047761727.1, WP_047760530.1, WP_047760628.1

Subsystem: Glutamate metabolism